L-isoleucine biosynthesis in Mixta tenebrionis

Class: Amino-acid biosynthesis. Proteins placed by automatic annotation (unreviewed entries).

Sub-pathway: 2-oxobutanoate from L-threonine
Step 1 of 1: threonine ammonia-lyase (EC 4.3.1.19). Genes: ilvA (FKM52_18710, A0A506V2Q9)
  L-threonine = 2-oxobutanoate + NH4(+) [RHEA:22108]

Sub-pathway: L-isoleucine from 2-oxobutanoate
Step 1 of 4: acetolactate synthase (EC 2.2.1.6). Genes: FKM52_18730 (A0A506V3F3), ilvN (FKM52_04820, A0A506VCY7), ilvI (FKM52_04815, A0A506VFL3)
  2 pyruvate + H(+) = (2S)-2-acetolactate + CO2 [RHEA:25249]
Step 2 of 4: ketol-acid reductoisomerase (NADP(+)) (EC 1.1.1.86); ketol-acid reductoisomerase [NAD(P)(+)] (EC 1.1.1.383). Genes: ilvC (FKM52_18700, A0A506V2X5)
  (2R)-2,3-dihydroxy-3-methylbutanoate + NADP(+) = (2S)-2-acetolactate + NADPH + H(+) [RHEA:22068]
  (2R,3R)-2,3-dihydroxy-3-methylpentanoate + NADP(+) = (S)-2-ethyl-2-hydroxy-3-oxobutanoate + NADPH + H(+) [RHEA:13493]
Step 3 of 4: dihydroxy-acid dehydratase (EC 4.2.1.9). Genes: ilvD (FKM52_18715, A0A506V388)
  (2R,3R)-2,3-dihydroxy-3-methylpentanoate = (S)-3-methyl-2-oxopentanoate + H2O [RHEA:27694]
  (2R)-2,3-dihydroxy-3-methylbutanoate = 3-methyl-2-oxobutanoate + H2O [RHEA:24809]
Step 4 of 4: branched-chain-amino-acid transaminase (EC 2.6.1.42). Genes: ilvE (FKM52_18720, A0A506V3H5)
  L-valine + 2-oxoglutarate = 3-methyl-2-oxobutanoate + L-glutamate [RHEA:24813]
  L-isoleucine + 2-oxoglutarate = (S)-3-methyl-2-oxopentanoate + L-glutamate [RHEA:24801]
  L-leucine + 2-oxoglutarate = 4-methyl-2-oxopentanoate + L-glutamate [RHEA:18321]
